# Cagra.1671s0308 targets

Organism: Capsella grandiflora
Source: PlantRegMap
Method: promoter motif matches that lie in conserved elements or pass the FunTFBS conservation filter

Targets with a functional binding site (FunTFBS) (19):
Cagra.0133s0089, Cagra.0248s0043, Cagra.0605s0006, Cagra.0635s0019, Cagra.0635s0020, Cagra.0914s0013, Cagra.0993s0107, Cagra.1036s0065, Cagra.1561s0046, Cagra.1968s0051, Cagra.3166s0035, Cagra.3217s0012, Cagra.3346s0011, Cagra.3628s0005, Cagra.3807s0027, Cagra.4091s0013, Cagra.4214s0001, Cagra.6617s0009, Cagra.7254s0015

Targets with a motif in a conserved element (100):
Cagra.1226s0071, Cagra.4909s0033, Cagra.2238s0049, Cagra.4395s0191, Cagra.2281s0009, Cagra.1671s0350, Cagra.6011s0024, Cagra.0483s0026, Cagra.1262s0004, Cagra.1912s0015, Cagra.0993s0093, Cagra.2675s0008, Cagra.2231s0013, Cagra.0248s0112, Cagra.0860s0031, Cagra.3364s0010, Cagra.1194s0028, Cagra.4190s0004, Cagra.1952s0017, Cagra.0316s0070, Cagra.10188s0001, Cagra.0096s0026, Cagra.4138s0030, Cagra.4395s0008, Cagra.1111s0034,
Cagra.0483s0012, Cagra.1671s0211, Cagra.1642s0046, Cagra.10840s0013, Cagra.0824s0001, Cagra.4235s0003, Cagra.3434s0001, Cagra.2767s0008, Cagra.1268s0023, Cagra.4739s0018, Cagra.8563s0006, Cagra.14303s0001, Cagra.3356s0067, Cagra.1508s0164, Cagra.0086s0050, Cagra.0753s0031, Cagra.1968s0024, Cagra.0926s0090, Cagra.0050s0067, Cagra.1671s0004, Cagra.1642s0081, Cagra.1078s0018, Cagra.13170s0003, Cagra.1365s0094, Cagra.0686s0076,
Cagra.6845s0014, Cagra.1986s0010, Cagra.6942s0043, Cagra.1246s0004, Cagra.9457s0002, Cagra.3960s0007, Cagra.5163s0010, Cagra.0753s0025, Cagra.2175s0002, Cagra.1508s0132, Cagra.0173s0005, Cagra.0248s0107, Cagra.0483s0025, Cagra.0056s0004, Cagra.3364s0014, Cagra.0753s0001, Cagra.3166s0064, Cagra.14522s0001, Cagra.3930s0007, Cagra.0448s0026, Cagra.0891s0081, Cagra.0664s0049, Cagra.0447s0008, Cagra.0824s0002, Cagra.0062s0010,
Cagra.1158s0002, Cagra.0133s0090, Cagra.1383s0082, Cagra.2849s0011, Cagra.1952s0001, Cagra.16771s0007, Cagra.5120s0012, Cagra.0537s0008, Cagra.1582s0018, Cagra.1504s0013, Cagra.10221s0022, Cagra.10427s0007, Cagra.7094s0024, Cagra.4739s0017, Cagra.0799s0022, Cagra.6748s0006, Cagra.7250s0003, Cagra.0056s0003, Cagra.4849s0009, Cagra.0531s0013, Cagra.0301s0114, Cagra.0568s0060, Cagra.0483s0011, Cagra.2849s0012, Cagra.1961s0053
